chorismate biosynthesis from 3-dehydroquinate

Organism: Eutrema salsugineum
Source: EsalsugineumCyc enzyme list, placed on PMN pathways by enzyme name (computationally predicted pathway/genome database)

Steps:
1. 3-dehydroquinate => H2O + 3-dehydroshikimate (EC 4.2.1.10; 3-DEHYDROQUINATE-DEHYDRATASE-RXN)
   enzyme: 3-dehydroquinate dehydratase, encoded by THHALV10020322M.G
2. H+ + 3-dehydroshikimate + NADPH => shikimate + NADP+ (EC 1.1.1.25; SHIKIMATE-5-DEHYDROGENASE-RXN)
   enzyme: shikimate dehydrogenase, encoded by THHALV10020322M.G
3. shikimate + ATP => H+ + shikimate 3-phosphate + ADP (EC 2.7.1.71; SHIKIMATE-KINASE-RXN)
   enzyme: shikimate kinase, encoded by THHALV10000262M.G
4. shikimate 3-phosphate + phosphoenolpyruvate => 5-enolpyruvoyl-shikimate 3-phosphate + phosphate (EC 2.5.1.19; 2.5.1.19-RXN)
   enzyme: 3-phosphoshikimate 1-carboxyvinyltransferase, encoded by THHALV10001404M.G
5. 5-enolpyruvoyl-shikimate 3-phosphate => phosphate + chorismate (EC 4.2.3.5; CHORISMATE-SYNTHASE-RXN)
   enzyme: chorismate synthase, encoded by THHALV10011486M.G

Genes (4): THHALV10020322M.G, THHALV10000262M.G, THHALV10001404M.G, THHALV10011486M.G

Identifier: PWY-6163
Pathway class: Chorismate Biosynthesis
Part of: chorismate biosynthesis I
Linked pathways: 3-dehydroquinate -> 3-dehydroquinate biosynthesis I
Evidence in the reference record: experimental

Summary (from the reference record of this pathway):
Background In this pathway chorismate is synthesized from 3-dehydroquinate. The pathway is found in prokaryotes (both bacteria and archaea) and several eukaryotes, including ascomycete fungi, apicomplexans, plants and algae [PMID 16963634]. However, it's starting point, 3-dehydroquinate, can be synthesized in different routes. In most microorganisms it is synthesized from D-erythrose 4-phosphate (see 3-dehydroquinate biosynthesis I), but the methanogens of the Euryarchaeota phylum utilize an alternative route [PMID 15182204] (see 3-dehydroquinate biosynthesis II (archaea)). Chorismate is an intermediate in the synthesis of the three aromatic amino acids: L-phenylalanine, L-tyrosine and L-tryptophan. These amino acids serve as substrates in other pathways for secondary metabolites such as alkaloids, flavonoids, lignin, coumarin, indole derivatives and other phenolic compounds [PMID 22296303]. Shikimate is an important intermediate in the chorismate biosynthetic pathway. It was first isolated from Japanese star anise. Shikimate is used for the production of some antiviral drugs used to halt the spread of the flu virus, but as a biosynthetic intermediate, it is usually not found in high concentrations in organisms. Shikimate can be easily harvested from the needles of several species of pine trees, and biosynthetic pathways in Escherichia coli have been enhanced to obtain sufficient amounts of the metabolite for commercial use. About this Pathway 3-deoxy-d-arabino-heptulosonate 7-phosphate synthase (DAHP synthase) catalyzes the condensation of phosphoenolpyruvate and D-erythrose 4-phosphate to form 3-deoxy-D-arabino-heptulosonate 7-phosphate (DAHP). It is a crucial enzyme that controls flux through the chorismate pathway in plants [PMID 22296303]. Three different isoforms of the enzyme encoded by aroF, aroG and aroH are expressed in Escherichia coli and these enzymes are subject to feedback inhibition by the aromatic amino acids produced [PMID 4884590]. 3-dehydroquinate synthase catalyzes the transformation of DAHP to 3-dehydroquinate (DHQ). While this reaction requires NAD as a cofactor, there is no net use of NAD as the reaction regenerates it. 3-dehydroquinate dehydratase hydrolyzes DHQ to 3-dehydroshikimate which is subsequently reduced to shikimate by shikimate dehydrogenase. Shikimate kinase catalyzes the fifth reaction in chorismate biosynthesis. The kinase forms a complex with the bifunctional DAHP synthase-chorismate mutase enzyme. The complex may serve as a regulatory unit [PMID 170268]. 5-enolpyruvoylshikimate-3-phosphate synthase catalyzes the penultimate step in chorismate biosynthesis. The synthase is activated by ammonium ions and exhibits allosteric behavior. Glyphosate (N-phosphonomethyl glycine) acts as a competitive inhibitor with respect to PEP and as a partial uncompetitive inhibitor with respect to shikimate 3-P [PMID 3111378, 7744055, 7589547]. Chorismate synthase acts in the shikimate pathway. It catalyses the conversion of 5-enolpyruvylshikimate 3-phosphate into chorismate, the key branch-point intermediate in aromatic biosynthesis.
